Glyoxylate and dicarboxylate metabolism in Cyclobacterium qasimii M12 11B
Subsystem of EMBL GEMs Cyclobacterium qasimii M12 11B, a genome-scale metabolic model of Cyclobacterium qasimii M12 11B. It holds 4 reactions and 4 genes.
The model file names no subsystems; reactions are grouped by the subsystem or pathway that their identifiers have in BiGG, VMH, KEGG or MetaCyc, so a group may be only a fragment of its pathway.

1. Glycolate oxidase, EC 1.1.3.15
   Glycolate + O2 -> Glyoxylate + Hydrogen peroxide  (cytosol)
   Genes: WP_020892069.1

2. Glyoxylate oxidase
   Glyoxylate + H2O + NAD+ -> 2 H+ + NADH + Oxalate  (cytosol)
   Genes: WP_051160183.1

3. Serine-glyoxilate aminotransferase, EC 2.6.1.45
   Glyoxylate + L-Serine <-> Glycine + Hydroxypyruvate  (cytosol)
   Genes: WP_020893559.1

4. Glycine oxidase, EC 1.4.3.19, 1.4.3.3
   Glycine + H2O + O2 -> Glyoxylate + Hydrogen peroxide + Ammonium  (cytosol)
   Genes: WP_020888883.1